Glyoxylate cycle in Paenirhodobacter huangdaonensis

Class: Carbohydrate metabolism. Proteins placed by automatic annotation (unreviewed entries).

Sub-pathway: (S)-malate from isocitrate
Step 2 of 2: malate synthase (EC 2.3.3.9). Genes: glcB (EOW66_04220, A0A443LX75)
  glyoxylate + acetyl-CoA + H2O = (S)-malate + CoA + H(+) [RHEA:18181]
